Biotin biosynthesis in Ktedonosporobacter rubrisoli SCAWS-G2

Genome GCF_004208415.1 (Chloroflexota); 7 of 8 orthologous groups present.

- UbiE, Ubiquinone/menaquinone biosynthesis C-methylase UbiE/MenG (COG2226): EPA93_RS00100 (WP_129885078.1, 88 aa), EPA93_RS00495 (WP_129885149.1, 287 aa), EPA93_RS00845 (WP_129885213.1, 291 aa), EPA93_RS00995 (WP_129885240.1, 274 aa), EPA93_RS01310 (WP_165422791.1, 203 aa), EPA93_RS01845 (WP_165422801.1, 294 aa), EPA93_RS02460 (WP_129885512.1, 300 aa), EPA93_RS02595 (WP_129885535.1, 300 aa), EPA93_RS02945 (WP_129885604.1, 293 aa), EPA93_RS03280 (WP_129885667.1, 295 aa), EPA93_RS03425 (WP_129885693.1, 295 aa), EPA93_RS03675 (WP_129885742.1, 286 aa), EPA93_RS04505 (WP_129885897.1, 286 aa), EPA93_RS04615 (WP_129885917.1, 286 aa), EPA93_RS04715 (WP_165422874.1, 296 aa), EPA93_RS04955 (WP_129885983.1, 281 aa), EPA93_RS05275 (WP_165422890.1, 290 aa), EPA93_RS05735 (WP_129886128.1, 289 aa), EPA93_RS05740 (WP_165422901.1, 288 aa), EPA93_RS05870 (WP_129886153.1, 244 aa), EPA93_RS06080 (WP_165422910.1, 278 aa), EPA93_RS06120 (WP_165422912.1, 201 aa), EPA93_RS06205 (WP_165422913.1, 291 aa), EPA93_RS06210 (WP_165422914.1, 291 aa), EPA93_RS06730 (WP_129886313.1, 269 aa), EPA93_RS06870 (WP_129886340.1, 217 aa), EPA93_RS07200 (WP_165422937.1, 297 aa), EPA93_RS07350 (WP_129886428.1, 285 aa), EPA93_RS07475 (WP_129886452.1, 209 aa), EPA93_RS07775 (WP_129886509.1, 218 aa), EPA93_RS08185 (WP_165422959.1, 202 aa), EPA93_RS08215 (WP_129886587.1, 284 aa), EPA93_RS08685 (WP_165422968.1, 289 aa), EPA93_RS08690 (WP_129886674.1, 289 aa), EPA93_RS08695 (WP_129886675.1, 289 aa), EPA93_RS08700 (WP_129886676.1, 290 aa), EPA93_RS08705 (WP_129886677.1, 291 aa), EPA93_RS08960 (WP_129886726.1, 261 aa), EPA93_RS09255 (WP_165422979.1, 270 aa), EPA93_RS09300 (WP_129886790.1, 271 aa), EPA93_RS09380 (WP_129886806.1, 228 aa), EPA93_RS09560 (WP_129886841.1, 211 aa), EPA93_RS09665 (WP_129886879.1, 268 aa), EPA93_RS09730 (WP_165422991.1, 295 aa), EPA93_RS09850 (WP_129886942.1, 299 aa), EPA93_RS09885 (WP_129886952.1, 278 aa), EPA93_RS10005 (WP_129886998.1, 287 aa), EPA93_RS10200 (WP_165423008.1, 296 aa), EPA93_RS11255 (WP_165423030.1, 292 aa), EPA93_RS11580 (WP_129887552.1, 283 aa), EPA93_RS11780 (WP_129887622.1, 283 aa), EPA93_RS12355 (WP_129887818.1, 289 aa), EPA93_RS12570 (WP_129887856.1, 292 aa), EPA93_RS12600 (WP_129887862.1, 289 aa), EPA93_RS12740 (WP_129887887.1, 286 aa), EPA93_RS13050 (WP_129887946.1, 290 aa), EPA93_RS13295 (WP_242527494.1, 233 aa), EPA93_RS14100 (WP_129888138.1, 440 aa), EPA93_RS14515 (WP_129888210.1, 272 aa), EPA93_RS14745 (WP_129888251.1, 276 aa), EPA93_RS16035 (WP_129888476.1, 293 aa), EPA93_RS16620 (WP_129888582.1, 227 aa), EPA93_RS16915 (WP_129888635.1, 306 aa), EPA93_RS18275 (WP_129888887.1, 295 aa), EPA93_RS18625 (WP_129888952.1, 289 aa), EPA93_RS20365 (WP_129889279.1, 250 aa), EPA93_RS22000 (WP_129889573.1, 269 aa), EPA93_RS22445 (WP_129889655.1, 211 aa), EPA93_RS23235 (WP_129889791.1, 278 aa), EPA93_RS24315 (WP_129889989.1, 286 aa), EPA93_RS24370 (WP_165423363.1, 301 aa), EPA93_RS25240 (WP_129890161.1, 279 aa), EPA93_RS25800 (WP_129890262.1, 290 aa), EPA93_RS27430 (WP_129890562.1, 287 aa), EPA93_RS27515 (WP_165423429.1, 285 aa), EPA93_RS27520 (WP_129890579.1, 288 aa), EPA93_RS27830 (WP_165423437.1, 271 aa), EPA93_RS28250 (WP_129890725.1, 322 aa), EPA93_RS28570 (WP_129890784.1, 287 aa), EPA93_RS28575 (WP_129890785.1, 287 aa), EPA93_RS29265 (WP_165423470.1, 298 aa), EPA93_RS29270 (WP_129890915.1, 309 aa), EPA93_RS29275 (WP_129890916.1, 298 aa), EPA93_RS29280 (WP_129890917.1, 298 aa), EPA93_RS29290 (WP_129890919.1, 154 aa), EPA93_RS29405 (WP_129890941.1, 262 aa), EPA93_RS29615 (WP_129890981.1, 290 aa), EPA93_RS31260 (WP_129891283.1, 214 aa), EPA93_RS31320 (WP_129891292.1, 286 aa), EPA93_RS31485 (WP_129891323.1, 253 aa), EPA93_RS32805 (WP_129891562.1, 254 aa), EPA93_RS33830 (WP_129891749.1, 272 aa), EPA93_RS34090 (WP_242527199.1, 291 aa), EPA93_RS34970 (WP_129891956.1, 243 aa), EPA93_RS35635 (WP_129892079.1, 266 aa), EPA93_RS35955 (WP_129892141.1, 264 aa), EPA93_RS36320 (WP_165423633.1, 279 aa), EPA93_RS36400 (WP_129892224.1, 216 aa), EPA93_RS37205 (WP_129892374.1, 297 aa), EPA93_RS37510 (WP_129892431.1, 219 aa), EPA93_RS37580 (WP_129892445.1, 252 aa), EPA93_RS38610 (WP_165423690.1, 228 aa), EPA93_RS38750 (WP_129892657.1, 288 aa), EPA93_RS38980 (WP_129892699.1, 175 aa), EPA93_RS39185 (WP_129892737.1, 208 aa), EPA93_RS40740 (WP_129893033.1, 298 aa), EPA93_RS42735 (WP_129893408.1, 269 aa), EPA93_RS42850 (WP_129893427.1, 216 aa), EPA93_RS43120 (WP_129893477.1, 250 aa), EPA93_RS44295 (WP_129893686.1, 290 aa), EPA93_RS44800 (WP_165423810.1, 261 aa), EPA93_RS45165 (WP_129893846.1, 312 aa), EPA93_RS45200 (WP_129893852.1, 286 aa), EPA93_RS45265 (WP_129893865.1, 295 aa), EPA93_RS46005 (WP_129893999.1, 1958 aa), EPA93_RS46170 (WP_129894029.1, 294 aa), EPA93_RS46850 (WP_129894155.1, 288 aa), EPA93_RS47080 (WP_129894195.1, 272 aa), EPA93_RS47110 (WP_129894201.1, 278 aa), EPA93_RS47115 (WP_129894202.1, 268 aa), EPA93_RS47145 (WP_129894207.1, 308 aa), EPA93_RS47175 (WP_129894213.1, 296 aa), EPA93_RS47180 (WP_129894214.1, 261 aa), EPA93_RS47190 (WP_129894216.1, 290 aa), EPA93_RS48115 (WP_277989000.1, 225 aa)
- CypX, Cytochrome P450 (COG2124; EC 1.14.14.46): EPA93_RS01235 (WP_129885284.1, 382 aa), EPA93_RS01820 (WP_129885396.1, 459 aa), EPA93_RS02110 (WP_129885451.1, 404 aa), EPA93_RS02215 (WP_207229418.1, 325 aa), EPA93_RS02575 (WP_129885531.1, 403 aa), EPA93_RS02975 (WP_129885609.1, 392 aa), EPA93_RS03050 (WP_129885623.1, 411 aa), EPA93_RS03570 (WP_129885722.1, 388 aa), EPA93_RS04995 (WP_129885991.1, 402 aa), EPA93_RS05645 (WP_165422899.1, 409 aa), EPA93_RS05760 (WP_129886133.1, 466 aa), EPA93_RS06430 (WP_129886256.1, 391 aa), EPA93_RS06755 (WP_165422928.1, 231 aa), EPA93_RS06930 (WP_242527338.1, 472 aa), EPA93_RS07130 (WP_129886387.1, 416 aa), EPA93_RS07140 (WP_129886389.1, 408 aa), EPA93_RS08520 (WP_129886642.1, 395 aa), EPA93_RS09615 (WP_165422986.1, 391 aa), EPA93_RS09710 (WP_129886895.1, 395 aa), EPA93_RS09800 (WP_242527361.1, 396 aa), EPA93_RS10130 (WP_129887041.1, 416 aa), EPA93_RS10375 (WP_207229502.1, 407 aa), EPA93_RS11050 (WP_129887375.1, 409 aa), EPA93_RS12170 (WP_207229516.1, 408 aa), EPA93_RS12240 (WP_129887795.1, 417 aa), EPA93_RS12830 (WP_129887905.1, 407 aa), EPA93_RS14600 (WP_129888223.1, 406 aa), EPA93_RS14645 (WP_129888232.1, 404 aa), EPA93_RS14735 (WP_129888249.1, 406 aa), EPA93_RS14805 (WP_129888263.1, 402 aa), EPA93_RS15300 (WP_129888347.1, 414 aa), EPA93_RS15905 (WP_129888454.1, 400 aa), EPA93_RS16390 (WP_242527508.1, 383 aa), EPA93_RS16490 (WP_129888558.1, 395 aa), EPA93_RS19490 (WP_165423256.1, 455 aa), EPA93_RS19920 (WP_129889194.1, 406 aa), EPA93_RS19940 (WP_129889198.1, 405 aa), EPA93_RS22135 (WP_129889598.1, 1091 aa), EPA93_RS22265 (WP_129889623.1, 413 aa), EPA93_RS22350 (WP_129889638.1, 457 aa), EPA93_RS22715 (WP_242527476.1, 425 aa), EPA93_RS24485 (WP_129890021.1, 407 aa), EPA93_RS27285 (WP_129890535.1, 387 aa), EPA93_RS29320 (WP_129890925.1, 468 aa), EPA93_RS32975 (WP_129891593.1, 389 aa), EPA93_RS34735 (WP_129891912.1, 469 aa), EPA93_RS36205 (WP_129892188.1, 406 aa), EPA93_RS41785 (WP_129893235.1, 458 aa), EPA93_RS42070 (WP_129893288.1, 416 aa), EPA93_RS43985 (WP_129893633.1, 404 aa), EPA93_RS45015 (WP_165423814.1, 466 aa), EPA93_RS45235 (WP_129893859.1, 373 aa), EPA93_RS45260 (WP_129893864.1, 451 aa), EPA93_RS45680 (WP_129893939.1, 394 aa), EPA93_RS46060 (WP_129894009.1, 437 aa), EPA93_RS48960 (WP_207229417.1, 80 aa), EPA93_RS49565 (WP_242527343.1, 92 aa)
- BioF, 7-keto-8-aminopelargonate synthetase (COG0156; EC 2.3.1.47): EPA93_RS02235 (WP_129885473.1, 394 aa), EPA93_RS04115 (WP_129885821.1, 402 aa), EPA93_RS14785 (WP_129888259.1, 408 aa), EPA93_RS15290 (WP_129888345.1, 406 aa)
- BioA, Adenosylmethionine-8-amino-7-oxononanoate aminotransferase (COG0161; EC 2.6.1.62): EPA93_RS04120 (WP_129885822.1, 469 aa)
- BioD, Dethiobiotin synthetase (COG0132; EC 6.3.3.3): EPA93_RS04125 (WP_129885823.1, 234 aa)
- BioB, Biotin synthase (COG0502; EC 2.8.1.6): EPA93_RS29145 (WP_207229235.1, 341 aa)
- BirA2, Biotin-protein ligase (COG0340; EC 6.3.4.15): EPA93_RS40635 (WP_129893013.1, 287 aa)
Not found in this genome: BioW (COG1424)
